Pathway: O-Antigen nucleotide sugar biosynthesis - Xanthomonas citri subsp. citri 306
KEGG pathway xac00541
Organism: Xanthomonas citri subsp. citri 306 (Prokaryotes > Bacteria > other Gammaproteobacteria > Xanthomonas)
The steps and any description are KEGG's general ones. This genome's genes are matched to them by orthology.
Class: Metabolism > Glycan biosynthesis and metabolism

The O-antigen is a repetitive glycan polymer with a repeat unit of two to six sugar residues, and comprises the outermost and immunogenic domain of the lipopolysaccharide (map00540). Most of the sugar residues are derived from nucleotide sugars and the genes for their biosynthesis seem to be well conserved among Gram-negative bacterial species. They include UDP-sugars synthesized from Glc-1P via UDP-Glc or from GlcNAc-1P via UDP-GlcNAc, GDP-sugars synthesized from Fru-6P via GDP-Man, and dTDP-sugars and CDP-sugars synthesized from Glc-1P via dTDP-Glc and CDP-Glc, respectively. CMP-sugars are also synthesized from UDP-GlcNAc. The O-antigen nucleotide sugar biosynthesis genes often form gene clusters with glycosyltransferase genes and other processing genes such as for translocation and polymerization.

[dTDP-L-Rha biosynthesis, Glc-1P => dTDP-L-Rha (module M00793, complete in this genome)]
1) D-Glucose 1-phosphate => dTDP-glucose. dTTP + D-Glucose 1-phosphate <=> Diphosphate + dTDP-glucose (R02328, EC 2.7.7.24). Catalysed by glucose-1-phosphate thymidylyltransferase: rmlA (XAC3584).
2) dTDP-glucose => dTDP-4-oxo-6-deoxy-D-glucose. dTDP-glucose <=> dTDP-4-oxo-6-deoxy-D-glucose + H2O (R06513, EC 4.2.1.46). Catalysed by dTDP-glucose 4,6-dehydratase: rmlB (XAC3585).
3) dTDP-4-oxo-6-deoxy-D-glucose <=> dTDP-4-dehydro-beta-L-rhamnose (R06514, EC 5.1.3.13). Catalysed by dTDP-4-dehydrorhamnose 3,5-epimerase: rmlC (XAC3583).
4) dTDP-4-dehydro-beta-L-rhamnose => dTDP-L-rhamnose. dTDP-L-rhamnose + NADP+ <=> dTDP-4-dehydro-beta-L-rhamnose + NADPH + H+ (R02777, EC 1.1.1.133). Catalysed by dTDP-4-dehydrorhamnose reductase: rmlD (XAC3582).

[UDP-GalNAcA biosynthesis, UDP-GlcNAc => UDP-GalNAcA (module M01036, partly present)]
1) UDP-N-acetyl-alpha-D-glucosamine => UDP-N-acetyl-2-amino-2-deoxy-D-glucuronate. UDP-N-acetyl-alpha-D-glucosamine + 2 NAD+ + H2O <=> UDP-N-acetyl-2-amino-2-deoxy-D-glucuronate + 2 NADH + 2 H+ (R00421, EC 1.1.1.136). Catalysed by UDP-N-acetyl-D-glucosamine/UDP-N-acetyl-D-galactosamine dehydrogenase: vipA (XAC2105).
2) UDP-N-acetyl-2-amino-2-deoxy-D-glucuronate <=> UDP-N-acetyl-D-galactosaminuronic acid. Reaction R08706. No gene is listed for this step.
3) From the substrate of step 1: UDP-N-acetyl-alpha-D-glucosamine => UDP-N-acetyl-D-galactosamine. Reaction R00418. No gene is listed for this step.
4) UDP-N-acetyl-D-galactosamine => UDP-N-acetyl-D-galactosaminuronic acid. UDP-N-acetyl-D-galactosamine + 2 NAD+ + H2O <=> UDP-N-acetyl-D-galactosaminuronic acid + 2 NADH + 2 H+ (R06894, EC 1.1.1.-). Catalysed by UDP-N-acetyl-D-glucosamine/UDP-N-acetyl-D-galactosamine dehydrogenase: vipA.

[Further reactions]
- UDP-glucose => UDP-glucuronate. UDP-glucose + H2O + 2 NAD+ <=> UDP-glucuronate + 2 NADH + 2 H+ (R00286, EC 1.1.1.22). Catalysed by UDPglucose 6-dehydrogenase: ugd (XAC1551), ugd (XAC3581).
- UDP-N-acetyl-alpha-D-glucosamine <=> UDP-N-acetyl-D-mannosamine (R00420, EC 5.1.3.14). Catalysed by UDP-N-acetylglucosamine 2-epimerase (non-hydrolysing): bplD (XAC0044).
- D-Mannose 1-phosphate <=> GDP-mannose. GTP + D-Mannose 1-phosphate <=> Diphosphate + GDP-mannose (R00885, EC 2.7.7.13). Catalysed by mannose-1-phosphate guanylyltransferase / mannose-6-phosphate isomerase: xanB (XAC3580).
- D-Glucose 1-phosphate <=> UDP-glucose. UTP + D-Glucose 1-phosphate <=> Diphosphate + UDP-glucose (R00289, EC 2.7.7.9). Catalysed by UTP--glucose-1-phosphate uridylyltransferase: galU (XAC2292).
- N-Acetyl-alpha-D-glucosamine 1-phosphate => UDP-N-acetyl-alpha-D-glucosamine. UTP + N-Acetyl-alpha-D-glucosamine 1-phosphate <=> Diphosphate + UDP-N-acetyl-alpha-D-glucosamine (R00416, EC 2.7.7.23). Catalysed by bifunctional UDP-N-acetylglucosamine pyrophosphorylase / glucosamine-1-phosphate N-acetyltransferase: glmU (XAC3644).

[Other genes on the map]
- XAC3740: UDP-glucose 4-epimerase [K01784; EC 5.1.3.2]
- rfbD (XAC3742): UDP-galactopyranose mutase [K01854; EC 5.4.99.9]
- wbnF (XAC3908): nucleotide sugar epimerase [K08679; EC 5.1.3.6]

[Compounds on the reference map, across all species]
UDP-glucose; UDP-N-acetyl-alpha-D-glucosamine; UDP-alpha-D-galactose; D-Fructose 6-phosphate; GDP-mannose; D-Glucose 1-phosphate; CMP-N-acetylneuraminate; UDP-glucuronate; UDP-N-acetyl-D-galactosamine; N-Acetylneuraminate; D-Mannose 6-phosphate; GDP-L-fucose; CDP-glucose; UDP-D-galacturonate; D-Mannose 1-phosphate; N-Acetyl-D-mannosamine; dTDP-4-dehydro-beta-L-rhamnose; dTDP-glucose; UDP-N-acetyl-D-mannosamine; CDP-4-dehydro-6-deoxy-D-glucose; GDP-4-dehydro-6-deoxy-D-mannose; CDP-abequose; UDP-L-iduronate; GDP-6-deoxy-D-talose; GDP-6-deoxy-D-mannose; dTDP-6-deoxy-beta-L-talose; dTDP-L-rhamnose; CDP-3,6-dideoxy-D-glucose; CDP-3,6-dideoxy-D-mannose; UDP-alpha-D-galactofuranose; dTDP-4-amino-4,6-dideoxy-D-glucose; CDP-4-dehydro-3,6-dideoxy-D-glucose; dTDP-4-amino-4,6-dideoxy-D-galactose; N-Acetyl-alpha-D-glucosamine 1-phosphate; UDP-N-acetyl-2-amino-2-deoxy-D-glucuronate; UDP-2-acetamido-4-dehydro-2,6-dideoxyglucose; UDP-2-acetamido-4-amino-2,4,6-trideoxy-alpha-D-glucose; dTDP-4-acetamido-4,6-dideoxy-D-glucose; UDP-N-acetyl-D-mannosaminouronate; dTDP-D-fucose; dTDP-4-oxo-6-deoxy-D-glucose; dTDP-3-oxo-6-deoxy-D-glucose; dTDP-3-amino-3,6-dideoxy-D-glucose; UDP-N-acetyl-D-galactosaminuronic acid; CDP-4-dehydro-3,6-dideoxy-D-glucose epimer; CDP-ascarylose; UDP-2,3-diacetamido-2,3-dideoxy-alpha-D-glucuronate; UDP-2,3-diacetamido-2,3-dideoxy-alpha-D-mannuronate; UDP-2-acetamido-2,6-dideoxy-beta-L-arabino-hexos-4-ulose; dTDP-3-amino-3,6-dideoxy-alpha-D-galactopyranose; dTDP-3-dehydro-6-deoxy-alpha-D-galactopyranose; UDP-4-amino-4,6-dideoxy-N-acetyl-beta-L-altrosamine; UDP-2,4-bis(acetamido)-2,4,6-trideoxy-beta-L-altropyranose; 2,4-Bis(acetamido)-2,4,6-trideoxy-beta-L-altropyranose; Pseudaminic acid; CMP-pseudaminic acid; dTDP-3-acetamido-3,6-dideoxy-alpha-D-galactopyranose; UDP-2-acetamido-3-amino-2,3-dideoxy-alpha-D-glucuronate; UDP-2-acetamido-2-deoxy-alpha-D-ribo-hex-3-uluronate; dTDP-4-acetamido-4,6-dideoxy-alpha-D-galactose; GDP-4-dehydro-3,6-dideoxy-alpha-D-mannose; GDP-beta-L-colitose; GDP-4-amino-4,6-dideoxy-alpha-D-mannose; GDP-4-acetamido-4,6-dideoxy-alpha-D-mannose; dTDP-alpha-D-fucofuranose; UDP-2-acetamido-2,6-dideoxy-beta-L-talose; UDP-2-acetamido-2,6-dideoxy-beta-L-lyxo-4-hexulose; UDP-N-acetyl-beta-L-fucosamine; UDP-2-acetamido-2-deoxy-alpha-D-galacturonamide; UDP-2,3-dideoxy-2-acetamido-3-acetamidino-alpha-D-mannuronic acid; UDP-2-acetamido-4-(D-alanylamino)-2,4,6-trideoxy-alpha-D-glucopyranose; UDP-2-acetamido-4-(D-alanylamino)-2,4,6-trideoxy-alpha-D-mannopyranose; 2-Acetamido-4-(D-alanylamino)-2,4,6-trideoxy-D-mannopyranose; 5-N-Acetyl-7-N-(D-alanyl)-legionaminic acid; CMP-5-N-acetyl-7-N-(D-alanyl)-legionaminic acid; UDP-2,4-diacetamido-2,4,6-trideoxy-beta-L-idose; UDP-2,4-diacetamido-2,4,6-trideoxy-beta-L-gulose; 2,4-Diacetamido-2,4,6-trideoxy-beta-L-gulose; 5,7-Diacetamido-3,5,7,9-tetradeoxy-L-glycero-D-galacto-non-2-ulosonic acid; CMP-5,7-diacetamido-3,5,7,9-tetradeoxy-L-glycero-D-galacto-non-2-ulosonic acid; dTDP-3-acetamido-3,6-dideoxy-alpha-D-glucose; UDP-2-acetamido-2,6-dideoxy-beta-L-mannose; UDP-2-acetamido-2,6-dideoxy-beta-L-glucose; UDP-2-acetamido-2,6-dideoxy-alpha-D-galactose; UDP-2-acetamido-2,6-dideoxy-alpha-D-glucose; UDP-2,6-dideoxy-2-acetamidino-beta-L-galactose; UDP-4-amino-4,6-dideoxy-N-acetyl-beta-L-idosamine; GDP-N-formyl-alpha-D-perosamine; UDP-2-acetamido-4-amino-2,4,6-trideoxy-D-galactose; UDP-2-acetamido-2-deoxy-L-altruronic acid

[Modules complete in this genome]
- CMP-KDO biosynthesis, ribulose-5P => CMP-KDO (M00063)
- dTDP-L-Rha biosynthesis, Glc-1P => dTDP-L-Rha (M00793)

[Related pathways]
- Amino sugar and nucleotide sugar metabolism
